Nitrogen metabolism in Pajaroellobacter abortibovis BTF92 0548A 99 0131
Subsystem of EMBL GEMs Pajaroellobacter abortibovis BTF92 0548A 99 0131, a genome-scale metabolic model of Pajaroellobacter abortibovis BTF92 0548A 99 0131. It holds 3 reactions and 1 gene.
The model file names no subsystems; reactions are grouped by the subsystem or pathway that their identifiers have in BiGG, VMH, KEGG or MetaCyc, so a group may be only a fragment of its pathway.

reaction | equation | compartment | EC | gene rule | PMID
H2CO3D: Carboxylic acid dissociation | CO2 + H2O ⇌ Carbonic acid | cytosol | - | WP_075276368.1 | -
NTRIR3pp: Nitrite Reductase (Ubiquinole-8, periplasm) | 3 Ubiquinol-8 [cytosol] + 2 H+ [periplasm] + Nitrite [periplasm] → 3 Ubiquinone-8 [cytosol] + 2 H2O [periplasm] + Ammonium [periplasm] | several | - | - | -
NTRIR4pp: Nitrite Reductase (Menaquinole-8, periplasm) | 3 Menaquinol 8 [cytosol] + 2 H+ [periplasm] + Nitrite [periplasm] → 3 Menaquinone 8 [cytosol] + 2 H2O [periplasm] + Ammonium [periplasm] | several | - | - | -